Pathway: Glyoxylate and dicarboxylate metabolism - Geobacter sulfurreducens PCA
KEGG pathway gsu00630
Organism: Geobacter sulfurreducens PCA (Prokaryotes > Bacteria > Thermodesulfobacteriota > Geobacter)
Genes are placed on KEGG's reference pathway by orthology. The organism may not use every step.
Class: Metabolism > Carbohydrate metabolism

Glyoxylate cycle (module M00012, partly present)
(1) Acetyl-CoA + Oxaloacetate <=> Citrate. Citrate + CoA <=> Acetyl-CoA + H2O + Oxaloacetate (R00351, EC 2.3.3.1). Catalysed by citrate synthase: gltA (GSU1106).
(2) Citrate <=> cis-Aconitate. Citrate <=> cis-Aconitate + H2O (R01325, EC 4.2.1.3). Catalysed by aconitate hydratase: acnA (GSU0846), GSU2445; aconitate hydratase 2 / 2-methylisocitrate dehydratase: acnB (GSU1660).
(3) cis-Aconitate <=> Isocitrate. Isocitrate <=> cis-Aconitate + H2O (R01900, EC 4.2.1.3). Catalysed by aconitate hydratase: acnA, GSU2445; aconitate hydratase 2 / 2-methylisocitrate dehydratase: acnB.
(4) Isocitrate => Glyoxylate. Reaction R00479. No gene is listed for this step.
(5) Acetyl-CoA + Glyoxylate => (S)-Malate. Reaction R00472 or R00473 then R10612. No gene is listed for this step.
(6) (S)-Malate <=> Oxaloacetate. (S)-Malate + NAD+ <=> Oxaloacetate + NADH + H+ (R00342, EC 1.1.1.37). Catalysed by malate dehydrogenase: mdh (GSU1466).

Propanoyl-CoA metabolism, propanoyl-CoA => succinyl-CoA (module M00741, partly present)
(1) Propanoyl-CoA => (S)-Methylmalonyl-CoA. Reaction R01859. No gene is listed for this step.
(2) (S)-Methylmalonyl-CoA => (R)-Methylmalonyl-CoA. (R)-Methylmalonyl-CoA <=> (S)-Methylmalonyl-CoA (R02765, EC 5.1.99.1). Catalysed by methylmalonyl-CoA/ethylmalonyl-CoA epimerase: mceE (GSU3303).
(3) (R)-Methylmalonyl-CoA <=> Succinyl-CoA (R00833, EC 5.4.99.2). Catalysed by methylmalonyl-CoA mutase, N-terminal domain: GSU3302; methylmalonyl-CoA mutase, C-terminal domain: GSU1578.

Further reactions
(2S)-Ethylmalonyl-CoA <=> (2R)-Ethylmalonyl-CoA (R09979, EC 5.1.99.1). Catalysed by methylmalonyl-CoA/ethylmalonyl-CoA epimerase: mceE.
2-Phosphoglycolate => Glycolate. 2-Phosphoglycolate + H2O <=> Glycolate + Orthophosphate (R01334, EC 3.1.3.18). Catalysed by phosphoglycolate phosphatase: GSU2192.
Glycolate + Oxygen <=> Glyoxylate + Hydrogen peroxide (R00475, EC 1.1.3.15). Catalysed by glycolate dehydrogenase FAD-linked subunit: glcD-2 (GSU1623), glcD-1 (GSU3296); glycolate dehydrogenase iron-sulfur subunit: glcF-2 (GSU1624), glcF-1 (GSU3297).
Glycine => L-Serine. 5,10-Methylenetetrahydrofolate + Glycine + H2O <=> Tetrahydrofolate + L-Serine (R00945, EC 2.1.2.1). Catalysed by glycine hydroxymethyltransferase: glyA (GSU1607).
Hydroxypyruvate => D-Glycerate. D-Glycerate + NAD+ <=> Hydroxypyruvate + NADH + H+ (R01388, EC 1.1.1.29). Catalysed by glycerate dehydrogenase: hprA (GSU1672).
Glycine => Ammonia. Glycine + Tetrahydrofolate + NAD+ <=> 5,10-Methylenetetrahydrofolate + Ammonia + CO2 + NADH + H+ (R01221, EC 1.4.1.27). Catalysed by glycine cleavage system P protein (glycine dehydrogenase) subunit 1: gcvP1 (GSU0377); glycine cleavage system P protein (glycine dehydrogenase) subunit 2: gcvP2 (GSU0378); dihydrolipoyl dehydrogenase: lpdA-1 (GSU2446), lpdA-2 (GSU2588); glycine cleavage system T protein (aminomethyltransferase): gcvT (GSU0375); glycine cleavage system H protein: gcvH-1 (GSU0376), gcvH-2 (GSU2018).
Formate <=> CO2. Formate + NAD+ <=> H+ + CO2 + NADH (R00519, EC 1.17.1.9). Catalysed by formate dehydrogenase major subunit: fdnG (GSU0777); formate dehydrogenase iron-sulfur subunit: fdnH (GSU0778).
Glycolate => Glyoxylate. Glycolate + Acceptor <=> Glyoxylate + Reduced acceptor (R00476, EC 1.1.99.14). Catalysed by glycolate dehydrogenase FAD-linked subunit: glcD-2, glcD-1; glycolate dehydrogenase iron-sulfur subunit: glcF-2, glcF-1.
Glycolate <=> Glyoxylate. Glycolate + NAD+ <=> Glyoxylate + NADH + H+ (R00717, EC 1.1.1.29). Catalysed by glycerate dehydrogenase: hprA.
L-Glutamate => L-Glutamine. ATP + L-Glutamate + Ammonia <=> ADP + Orthophosphate + L-Glutamine (R00253, EC 6.3.1.2). Catalysed by glutamine synthetase: glnA (GSU1835).
N-Formylderivatives => Formate. L-Formylkynurenine + H2O <=> Formate + L-Kynurenine (R01959, EC 3.5.1.9). Catalysed by arylformamidase: GSU3349.

Compounds on the reference map, across all species
Oxygen; CO2; Ammonia; Pyruvate; Acetyl-CoA; L-Glutamate; 2-Oxoglutarate; Hydrogen peroxide; Acetate; Oxaloacetate; Glycine; Succinate; Glyoxylate; L-Aspartate; Formate; L-Glutamine; L-Serine; Succinyl-CoA; Propanoyl-CoA; Glycerone phosphate; Butanoyl-CoA; (S)-Malate; Citrate; Glycolate; Hydroxypyruvate; 3-Phospho-D-glycerate; Oxalate; D-Glycerate; Glycolaldehyde; Isocitrate; Oxalyl-CoA; Acetoacetyl-CoA; cis-Aconitate; meso-Tartaric acid; 2-Phospho-D-glycerate; (S)-Methylmalonyl-CoA; Formyl-CoA; Crotonoyl-CoA; Pentanoyl-CoA; (R,R)-Tartaric acid; Dihydroxyfumarate; 2-Phosphoglycolate; 4-Hydroxy-2-oxoglutarate; 2-Hydroxy-3-oxopropanoate; D-Ribulose 1,5-bisphosphate; (R)-Methylmalonyl-CoA; Ethylene glycol; Mesaconate; 3-Ethylmalate; 3-Oxalomalate; 3-Propylmalate; Formyl phosphate; 2-Hydroxy-3-oxoadipate; 2-Hydroxy-3-oxosuccinate; trans-2,3-Epoxysuccinate; (R)-3-Hydroxybutanoyl-CoA; L-threo-3-Methylaspartate; L-Malyl-CoA; Iminoaspartate; L-erythro-3-Methylmalyl-CoA; 2-Methylfumaryl-CoA; N-Formylderivatives; (2S)-Ethylmalonyl-CoA; (2S)-Methylsuccinyl-CoA; D-erythro-3-Hydroxyaspartate; (2R)-Ethylmalonyl-CoA; D-Ribulose 1-phosphate

Modules complete in this genome
Glycine cleavage system (M00621)

Related pathways
Glycolysis / Gluconeogenesis; Citrate cycle (TCA cycle); Pentose phosphate pathway; Ascorbate and aldarate metabolism; Fatty acid degradation; Purine metabolism; Alanine, aspartate and glutamate metabolism; Glycine, serine and threonine metabolism; Cysteine and methionine metabolism; Pyruvate metabolism; Carbon fixation by Calvin cycle; Vitamin B6 metabolism; Nitrogen metabolism
